Pathway: Glycine, serine and threonine metabolism - Candidatus Moanibacter tarae
KEGG pathway mtar00260
Organism: Candidatus Moanibacter tarae (Prokaryotes > Bacteria > Verrucomicrobiota > Moanibacter)
Projected from a reference pathway through KEGG orthologs, so not all of it need apply to this organism.
Class: Metabolism > Amino acid metabolism

[Threonine biosynthesis, aspartate => homoserine => threonine (module M00018, complete in this genome)]
1) L-Aspartate => 4-Phospho-L-aspartate. ATP + L-Aspartate <=> ADP + 4-Phospho-L-aspartate (R00480, EC 2.7.2.4). Catalysed by aspartate kinase: lysC (DF168_00821).
2) 4-Phospho-L-aspartate => L-Aspartate 4-semialdehyde. L-Aspartate 4-semialdehyde + Orthophosphate + NADP+ <=> 4-Phospho-L-aspartate + NADPH + H+ (R02291, EC 1.2.1.11). Catalysed by aspartate-semialdehyde dehydrogenase: asd (DF168_00630).
3) L-Aspartate 4-semialdehyde <=> L-Homoserine. L-Homoserine + NAD+ <=> L-Aspartate 4-semialdehyde + NADH + H+ (R01773, EC 1.1.1.3). Catalysed by homoserine dehydrogenase: hom (DF168_00820). Alternatively: L-Homoserine + NADP+ <=> L-Aspartate 4-semialdehyde + NADPH + H+ (R01775, EC 1.1.1.3). Catalysed by homoserine dehydrogenase: hom.
4) L-Homoserine => O-Phospho-L-homoserine. ATP + L-Homoserine <=> ADP + O-Phospho-L-homoserine (R01771, EC 2.7.1.39). Catalysed by phosphoserine / homoserine phosphotransferase: DF168_00048.
5) O-Phospho-L-homoserine => L-Threonine. O-Phospho-L-homoserine + H2O <=> L-Threonine + Orthophosphate (R01466, EC 4.2.3.1). Catalysed by threonine synthase: thrC_1 (DF168_00280), thrC_2 (DF168_00822).

[Serine biosynthesis, glycerate-3P => serine (module M00020, complete in this genome)]
1) 3-Phospho-D-glycerate <=> 3-Phosphonooxypyruvate. 3-Phospho-D-glycerate + NAD+ <=> 3-Phosphonooxypyruvate + NADH + H+ (R01513, EC 1.1.1.95). Catalysed by D-3-phosphoglycerate dehydrogenase / 2-oxoglutarate reductase: DF168_00441, DF168_00456, DF168_00708, DF168_01192, DF168_01527, DF168_01528, DF168_01584, serA_2 (DF168_02205).
2) 3-Phosphonooxypyruvate <=> O-Phospho-L-serine. O-Phospho-L-serine + 2-Oxoglutarate <=> 3-Phosphonooxypyruvate + L-Glutamate (R04173, EC 2.6.1.52). Catalysed by phosphoserine aminotransferase: serC_2 (DF168_02204).
3) O-Phospho-L-serine => L-Serine. O-Phospho-L-serine + H2O <=> L-Serine + Orthophosphate (R00582, EC 3.1.3.3). Catalysed by phosphoserine / homoserine phosphotransferase: DF168_00048.

[Betaine degradation, bacteria, betaine => pyruvate (module M00975, partly present)]
1) Betaine => N,N-Dimethylglycine. Reaction R13016. No gene is listed for this step.
2) N,N-Dimethylglycine => Sarcosine. Reaction R01564 or R01565 or R13028. No gene is listed for this step.
3) Sarcosine => Glycine. Sarcosine + H2O + Oxygen <=> Glycine + Formaldehyde + Hydrogen peroxide (R00610, EC 1.5.3.1). Catalysed by sarcosine oxidase: soxA_1 (DF168_01026), soxA_2 (DF168_01543); sarcosine oxidase, subunit alpha: soxA_3 (DF168_02098); sarcosine oxidase, subunit beta: soxB (DF168_02096); sarcosine oxidase, subunit delta: soxD (DF168_02097). Alternatively: Sarcosine + Tetrahydrofolate + Oxygen <=> Glycine + 5,10-Methylenetetrahydrofolate + Hydrogen peroxide (R12967, EC 1.5.3.24). Catalysed by sarcosine oxidase, subunit alpha: soxA_3; sarcosine oxidase, subunit beta: soxB; sarcosine oxidase, subunit delta: soxD.
4) Glycine <=> L-Serine. 5,10-Methylenetetrahydrofolate + Glycine + H2O <=> Tetrahydrofolate + L-Serine (R00945, EC 2.1.2.1). Catalysed by glycine hydroxymethyltransferase: DF168_00313, gcvT (DF168_02094).
5) L-Serine => Pyruvate. L-Serine <=> Pyruvate + Ammonia (R00220, EC 4.3.1.19). Catalysed by threonine dehydratase: tdcB (DF168_01460).

[Glycine cleavage system (module M00621, partly present)]
1) Glycine + Lipoylprotein <=> [Protein]-S8-aminomethyldihydrolipoyllysine + CO2 (R03425, EC 1.4.4.2). Catalysed by glycine cleavage system P protein (glycine dehydrogenase): gcvP (DF168_01378).
2) [Protein]-S8-aminomethyldihydrolipoyllysine + Tetrahydrofolate => Dihydrolipoylprotein + 5,10-Methylenetetrahydrofolate + Ammonia. Reaction R04125. No gene is listed for this step.
3) Dihydrolipoylprotein => Lipoylprotein. Dihydrolipoylprotein + NAD+ <=> Lipoylprotein + NADH + H+ (R03815, EC 1.8.1.4). Catalysed by dihydrolipoyl dehydrogenase: DF168_01892.
4) From the substrate of step 2: Glycine + Tetrahydrofolate => Ammonia + 5,10-Methylenetetrahydrofolate. Glycine + Tetrahydrofolate + NAD+ <=> 5,10-Methylenetetrahydrofolate + Ammonia + CO2 + NADH + H+ (R01221, EC 1.4.1.27). Catalysed by glycine cleavage system P protein (glycine dehydrogenase): gcvP; dihydrolipoyl dehydrogenase: DF168_01892; glycine cleavage system H protein: gcvH (DF168_02092).

[Further reactions]
* N(alpha)-Acetyl-L-2,4-diaminobutyrate => L-2,4-Diaminobutanoate. N(alpha)-Acetyl-L-2,4-diaminobutyrate + H2O <=> L-2,4-Diaminobutanoate + Acetate (R09801, EC 3.5.1.125). Catalysed by N2-acetyl-L-2,4-diaminobutanoate deacetylase: doeB (DF168_01750).
* L-Serine + L-Homocysteine => L-Cystathionine. L-Serine + L-Homocysteine <=> L-Cystathionine + H2O (R01290, EC 4.2.1.22). Catalysed by cystathionine beta-synthase: cbs (DF168_00139).
* (2S,3S)-2-Acetamido-3-hydroxy-4-aminobutyrate => 4-Amino-L-allothreonine. (2S,3S)-2-Acetamido-3-hydroxy-4-aminobutyrate + H2O <=> 4-Amino-L-allothreonine + Acetate (R13639, EC 3.5.1.125). Catalysed by N2-acetyl-L-2,4-diaminobutanoate deacetylase: doeB.
* L-Threonine <=> Glycine. L-Threonine <=> Glycine + Acetaldehyde (R00751, EC 4.1.2.48). Catalysed by threonine aldolase: ltaA (DF168_00284), ltaE (DF168_02142).
* Glycine <=> L-2-Amino-3-oxobutanoic acid. Acetyl-CoA + Glycine <=> CoA + L-2-Amino-3-oxobutanoic acid (R00371, EC 2.3.1.29). Catalysed by glycine C-acetyltransferase: kbl (DF168_00281).
* Glycine <=> Glyoxylate. Glycine + 2-Oxoglutarate <=> Glyoxylate + L-Glutamate (R00372, EC 2.6.1.44). Catalysed by alanine-glyoxylate transaminase / serine-glyoxylate transaminase / serine-pyruvate transaminase: sgaA (DF168_00222), pucG (DF168_00649).
* Glycine <=> L-Allothreonine. L-Allothreonine <=> Glycine + Acetaldehyde (R06171, EC 4.1.2.48). Catalysed by threonine aldolase: ltaA, ltaE.
* L-Threonine => 2-Oxobutanoate. L-Threonine <=> 2-Oxobutanoate + Ammonia (R00996, EC 4.3.1.19). Catalysed by threonine dehydratase: tdcB.
* L-Threonine => L-2-Amino-3-oxobutanoic acid. L-Threonine + NAD+ <=> L-2-Amino-3-oxobutanoic acid + NADH + H+ (R01465, EC 1.1.1.103). Catalysed by threonine 3-dehydrogenase: tdh_2 (DF168_00282).
* L-Serine <=> Hydroxypyruvate. L-Serine + Pyruvate <=> Hydroxypyruvate + L-Alanine (R00585, EC 2.6.1.51). Catalysed by alanine-glyoxylate transaminase / serine-glyoxylate transaminase / serine-pyruvate transaminase: sgaA, pucG.
* L-Serine <=> Glycine. L-Serine + Glyoxylate <=> Hydroxypyruvate + Glycine (R00588, EC 2.6.1.45). Catalysed by alanine-glyoxylate transaminase / serine-glyoxylate transaminase / serine-pyruvate transaminase: sgaA, pucG.
* L-Serine => L-Cysteine. L-Serine + Hydrogen sulfide <=> L-Cysteine + H2O (R00891, EC 4.2.1.22). Catalysed by cystathionine beta-synthase: cbs.
* L-Serine => Phosphatidylserine. CDP-diacylglycerol + L-Serine <=> CMP + Phosphatidylserine (R01800, EC 2.7.8.8). Catalysed by CDP-diacylglycerol---serine O-phosphatidyltransferase: DF168_01999.
* L-Serine => L-Tryptophan. L-Serine + Indoleglycerol phosphate <=> L-Tryptophan + D-Glyceraldehyde 3-phosphate + H2O (R02722, EC 4.2.1.20). Catalysed by tryptophan synthase alpha chain: trpA (DF168_01416); tryptophan synthase beta chain: trpB (DF168_00910).
* D-Glycerate => 2-Phospho-D-glycerate. D-Glycerate + ATP <=> 2-Phospho-D-glycerate + ADP (R08572, EC 2.7.1.165). Catalysed by glycerate 2-kinase: garK (DF168_02069).
* 2-Phospho-D-glycerate <=> 3-Phospho-D-glycerate (R01518, EC 5.4.2.12). Catalysed by 2,3-bisphosphoglycerate-independent phosphoglycerate mutase: gpmI (DF168_00904).

[Modules complete in this genome]
* Serine biosynthesis, glycerate-3P => serine (M00020)
* Threonine biosynthesis, aspartate => homoserine => threonine (M00018)
